Organism: uncultured Candidatus Poseidoniales archaeon, genome GCA_000246735.1 (Thermoplasmatota); 9 of 18 orthologous groups of one pathway present.

- Pgi, Glucose-6-phosphate isomerase (COG0166; EC 5.3.1.9): MG2_1492 (EHR77080.1, 370 aa)
- RbsK, 6-phosphofructokinase, ribokinase family (COG0524; EC 2.7.1.11): MG2_1651 (EHR77239.1, 306 aa)
- FbaB, Fructose bisphosphate aldolase, class IA (COG1830; EC 4.1.2.13): MG2_0581 (EHR76169.1, 265 aa), MG2_1577 (EHR77165.1, 342 aa)
- TpiA, Triosephosphate isomerase (COG0149; EC 5.3.1.1): MG2_0714 (EHR76302.1, 229 aa)
- GapA, Glyceraldehyde-3-phosphate dehydrogenase (COG0057; EC 1.2.1.12): MG2_1246 (EHR76834.1, 345 aa)
- Pgk, 3-phosphoglycerate kinase (COG0126; EC 2.7.2.3): MG2_0344 (EHR75932.1, 429 aa)
- GpmA, Phosphoglycerate mutase, BPG-dependent (COG0588; EC 5.4.2.11): MG2_0485 (EHR76073.1, 237 aa)
- Eno, Enolase (COG0148; EC 4.2.1.11): MG2_1743 (EHR77331.1, 417 aa)
- PykF, Pyruvate kinase (COG0469; EC 2.7.1.40): MG2_1731 (EHR77319.1, 483 aa)
Not found in this genome: Glk (COG0837), Hxk (COG5026), OxdD (COG2140), PfkA (COG0205), Pfk2 (COG4809), Fba (COG0191), Fba1 (COG3588), GpmI (COG0696), ApgM (COG3635)

Pathway or system: Glycolysis.
